# RNA processing > pre-mRNA splicing > U12-type-intron-specific minor spliceosome > splicing factor (RBM48)

Organism: Musa acuminata
Source: MapMan bin assignment (PLAZA 5.0)

Genes assigned to this bin (1):
- Ma01_g01810

Identifier: 16.2.4.4
Parent bin: RNA processing > pre-mRNA splicing > U12-type-intron-specific minor spliceosome
